A KEGG organism pathway
Organism: Sphaerotilus microaerophilus (Prokaryotes > Bacteria > Betaproteobacteria > Sphaerotilus)
Genes are placed on KEGG's reference pathway by orthology. The organism may not use every step.

## Reactions
L-Tyrosine => L-Tyrosyl-tRNA(Tyr). ATP + L-Tyrosine + tRNA(Tyr) <=> AMP + Diphosphate + L-Tyrosyl-tRNA(Tyr) (R02918, EC 6.1.1.1). Catalysed by tyrosyl-tRNA synthetase: tyrS (CATMQ487_13400).
L-Alanine => L-Alanyl-tRNA. ATP + L-Alanine + tRNA(Ala) <=> AMP + Diphosphate + L-Alanyl-tRNA (R03038, EC 6.1.1.7). Catalysed by alanyl-tRNA synthetase: alaS (CATMQ487_27030).
L-Arginine => L-Arginyl-tRNA(Arg). ATP + L-Arginine + tRNA(Arg) <=> AMP + Diphosphate + L-Arginyl-tRNA(Arg) (R03646, EC 6.1.1.19). Catalysed by arginyl-tRNA synthetase: argS (CATMQ487_03040).
L-Asparaginyl-tRNA(Asn) => L-Aspartyl-tRNA(Asn). L-Asparaginyl-tRNA(Asn) + L-Glutamate + Orthophosphate + ADP <=> L-Aspartyl-tRNA(Asn) + L-Glutamine + ATP + H2O (R04212, EC 6.3.5.6). Catalysed by aspartyl-tRNA(Asn)/glutamyl-tRNA(Gln) amidotransferase subunit A: CATMQ487_04610, gatA_1 (CATMQ487_11800), gatA_2 (CATMQ487_40900); aspartyl-tRNA(Asn)/glutamyl-tRNA(Gln) amidotransferase subunit B: gatB (CATMQ487_01120); aspartyl-tRNA(Asn)/glutamyl-tRNA(Gln) amidotransferase subunit C: gatC (CATMQ487_11790).
L-Cysteine => L-Cysteinyl-tRNA(Cys). ATP + L-Cysteine + tRNA(Cys) <=> AMP + Diphosphate + L-Cysteinyl-tRNA(Cys) (R03650, EC 6.1.1.16). Catalysed by cysteinyl-tRNA synthetase: cysS (CATMQ487_21720).
L-Glutamine => Glutaminyl-tRNA. ATP + L-Glutamine + tRNA(Gln) <=> AMP + Diphosphate + Glutaminyl-tRNA (R03652, EC 6.1.1.18). Catalysed by glutaminyl-tRNA synthetase: glnS (CATMQ487_29120).
Glutaminyl-tRNA => L-Glutamyl-tRNA(Gln). Glutaminyl-tRNA + L-Glutamate + Orthophosphate + ADP <=> L-Glutamyl-tRNA(Gln) + L-Glutamine + ATP + H2O (R03905, EC 6.3.5.7). Catalysed by aspartyl-tRNA(Asn)/glutamyl-tRNA(Gln) amidotransferase subunit A: CATMQ487_04610, gatA_1, gatA_2; aspartyl-tRNA(Asn)/glutamyl-tRNA(Gln) amidotransferase subunit B: gatB; aspartyl-tRNA(Asn)/glutamyl-tRNA(Gln) amidotransferase subunit C: gatC.
Glycine => Glycyl-tRNA(Gly). ATP + Glycine + tRNA(Gly) <=> AMP + Diphosphate + Glycyl-tRNA(Gly) (R03654, EC 6.1.1.14). Catalysed by glycyl-tRNA synthetase alpha chain: glyQ (CATMQ487_01900); glycyl-tRNA synthetase beta chain: glyS (CATMQ487_01890).
L-Histidine => L-Histidyl-tRNA(His). ATP + L-Histidine + tRNA(His) <=> AMP + Diphosphate + L-Histidyl-tRNA(His) (R03655, EC 6.1.1.21). Catalysed by histidyl-tRNA synthetase: hisS (CATMQ487_36910).
L-Isoleucine => L-Isoleucyl-tRNA(Ile). ATP + L-Isoleucine + tRNA(Ile) <=> AMP + Diphosphate + L-Isoleucyl-tRNA(Ile) (R03656, EC 6.1.1.5). Catalysed by isoleucyl-tRNA synthetase: ileS (CATMQ487_40700).
L-Leucine => L-Leucyl-tRNA. ATP + L-Leucine + tRNA(Leu) <=> AMP + Diphosphate + L-Leucyl-tRNA (R03657, EC 6.1.1.4). Catalysed by leucyl-tRNA synthetase: leuS (CATMQ487_11570).
L-Lysine => L-Lysyl-tRNA. ATP + L-Lysine + tRNA(Lys) <=> AMP + Diphosphate + L-Lysyl-tRNA (R03658, EC 6.1.1.6). Catalysed by lysyl-tRNA synthetase, class II: lysS (CATMQ487_00190).
L-Methionine => L-Methionyl-tRNA. ATP + L-Methionine + tRNA(Met) <=> AMP + Diphosphate + L-Methionyl-tRNA (R03659, EC 6.1.1.10). Catalysed by methionyl-tRNA synthetase: metG (CATMQ487_38000).
L-Methionyl-tRNA + 10-Formyltetrahydrofolate <=> Tetrahydrofolate + N-Formylmethionyl-tRNA (R03940, EC 2.1.2.9). Catalysed by methionyl-tRNA formyltransferase: fmt (CATMQ487_00420).
L-Phenylalanine => L-Phenylalanyl-tRNA(Phe). ATP + L-Phenylalanine + tRNA(Phe) <=> AMP + Diphosphate + L-Phenylalanyl-tRNA(Phe) (R03660, EC 6.1.1.20). Catalysed by phenylalanyl-tRNA synthetase alpha chain: pheS (CATMQ487_26830); phenylalanyl-tRNA synthetase beta chain: pheT (CATMQ487_26820).
L-Proline => L-Prolyl-tRNA(Pro). ATP + L-Proline + tRNA(Pro) <=> AMP + Diphosphate + L-Prolyl-tRNA(Pro) (R03661, EC 6.1.1.15). Catalysed by prolyl-tRNA synthetase: proS (CATMQ487_12510).
L-Serine => L-Seryl-tRNA(Ser). ATP + L-Serine + tRNA(Ser) <=> AMP + Diphosphate + L-Seryl-tRNA(Ser) (R03662, EC 6.1.1.11). Catalysed by seryl-tRNA synthetase: serS (CATMQ487_45210).
L-Threonine => L-Threonyl-tRNA(Thr). ATP + L-Threonine + tRNA(Thr) <=> AMP + Diphosphate + L-Threonyl-tRNA(Thr) (R03663, EC 6.1.1.3). Catalysed by threonyl-tRNA synthetase: thrS (CATMQ487_26870).
L-Tryptophan => L-Tryptophanyl-tRNA(Trp). ATP + L-Tryptophan + tRNA(Trp) <=> AMP + Diphosphate + L-Tryptophanyl-tRNA(Trp) (R03664, EC 6.1.1.2). Catalysed by tryptophanyl-tRNA synthetase: trpS (CATMQ487_17190).
L-Valine => L-Valyl-tRNA(Val). ATP + L-Valine + tRNA(Val) <=> AMP + Diphosphate + L-Valyl-tRNA(Val) (R03665, EC 6.1.1.9). Catalysed by valyl-tRNA synthetase: valS (CATMQ487_50310).
L-Aspartate => L-Aspartyl-tRNA(Asp). tRNA(Asp) + L-Aspartate + ATP <=> L-Aspartyl-tRNA(Asp) + Diphosphate + AMP (R05577, EC 6.1.1.12). Catalysed by aspartyl-tRNA synthetase: aspS (CATMQ487_51240).
L-Glutamate => L-Glutamyl-tRNA(Glu). tRNA(Glu) + L-Glutamate + ATP <=> L-Glutamyl-tRNA(Glu) + Diphosphate + AMP (R05578, EC 6.1.1.17). Catalysed by glutamyl-tRNA synthetase: gltX (CATMQ487_21910).
L-Serine => L-Seryl-tRNA(Sec). ATP + L-Serine + tRNA(Sec) <=> AMP + Diphosphate + L-Seryl-tRNA(Sec) (R08218, EC 6.1.1.11). Catalysed by seryl-tRNA synthetase: serS.

## Other genes on the map
CATMQ487_t00010: tRNA-Ala [K14218]
CATMQ487_t00130: tRNA-Ala [K14218]
CATMQ487_t00200: tRNA-Ala [K14218]
CATMQ487_t00240: tRNA-Ala [K14218]
CATMQ487_t00270: tRNA-Ala [K14218]
CATMQ487_t00620: tRNA-Ala [K14218]
CATMQ487_t00150: tRNA-Arg [K14219]
CATMQ487_t00480: tRNA-Arg [K14219]
CATMQ487_t00560: tRNA-Arg [K14219]
CATMQ487_t00570: tRNA-Arg [K14219]
CATMQ487_t00210: tRNA-Asn [K14220]
CATMQ487_t00220: tRNA-Asn [K14220]
CATMQ487_t00260: tRNA-Asp [K14221]
CATMQ487_t00290: tRNA-Asp [K14221]
CATMQ487_t00340: tRNA-Cys [K14222]
CATMQ487_t00080: tRNA-Gln [K14223]
CATMQ487_t00250: tRNA-Glu [K14224]
CATMQ487_t00280: tRNA-Glu [K14224]
CATMQ487_t00040: tRNA-Gly [K14225]
CATMQ487_t00330: tRNA-Gly [K14225]
CATMQ487_t00350: tRNA-Gly [K14225]
CATMQ487_t00430: tRNA-Gly [K14225]
CATMQ487_t00450: tRNA-His [K14226]
CATMQ487_t00020: tRNA-Ile [K14227]
CATMQ487_t00120: tRNA-Ile [K14227]
CATMQ487_t00630: tRNA-Ile [K14227]
CATMQ487_t00160: tRNA-Leu [K14228]
CATMQ487_t00310: tRNA-Leu [K14228]
CATMQ487_t00320: tRNA-Leu [K14228]
CATMQ487_t00530: tRNA-Leu [K14228]
CATMQ487_t00540: tRNA-Leu [K14228]
CATMQ487_t00600: tRNA-Leu [K14228]
CATMQ487_t00360: tRNA-Lys [K14229]
CATMQ487_t00370: tRNA-Lys [K14229]
CATMQ487_t00380: tRNA-Lys [K14229]
CATMQ487_t00070: tRNA-Met [K14230]
CATMQ487_t00090: tRNA-Met [K14230]
CATMQ487_t00100: tRNA-Met [K14230]
CATMQ487_t00650: tRNA-Phe [K14231]
CATMQ487_t00420: tRNA-Pro [K14232]
CATMQ487_t00490: tRNA-Pro [K14232]
CATMQ487_t00640: tRNA-Pro [K14232]
CATMQ487_t00180: tRNA-Ser [K14233]
CATMQ487_t00230: tRNA-Ser [K14233]
CATMQ487_t00500: tRNA-Ser [K14233]
CATMQ487_t00580: tRNA-Ser [K14233]
CATMQ487_t00050: tRNA-Thr [K14234]
CATMQ487_t00470: tRNA-Thr [K14234]
CATMQ487_t00550: tRNA-Thr [K14234]
CATMQ487_t00060: tRNA-Trp [K14235]
CATMQ487_t00030: tRNA-Tyr [K14236]
CATMQ487_t00140: tRNA-Val [K14237]
CATMQ487_t00400: tRNA-Val [K14237]
CATMQ487_t00410: tRNA-Val [K14237]
CATMQ487_t00460: tRNA-Val [K14237]

This pathway is Aminoacyl-tRNA biosynthesis - Sphaerotilus microaerophilus.
KEGG pathway smio00970
Class: Genetic Information Processing > Translation
